Arginine biosynthesis in Sphaerochaeta pleomorpha Grapes

Genome GCF_000236685.1 (Spirochaetota); 12 of 12 orthologous groups present.

- ArgA, N-acetylglutamate synthase (COG1246; EC 2.3.1.1): SPIGRAPES_RS00475 (WP_014268809.1, 283 aa)
- ArgJ, Glutamate N-acetyltransferase (ornithine transacetylase) (COG1364; EC 2.3.1.1;EC 2.3.1.35): SPIGRAPES_RS08885 (WP_014270427.1, 408 aa)
- ArgB, N-acetylglutamate kinase (COG0548; EC 2.7.2.8): SPIGRAPES_RS08880 (WP_014270426.1, 293 aa)
- ArgC, N-acetyl-gamma-glutamylphosphate reductase (COG0002; EC 1.2.1.38): SPIGRAPES_RS08890 (WP_014270428.1, 346 aa)
- ArgD, Acetylornithine aminotransferase (COG0160; EC 2.6.1.11): SPIGRAPES_RS01070 (WP_014268930.1, 453 aa)
- ArgD, Acetylornithine aminotransferase (COG4992; EC 2.6.1.11;EC 2.6.1.17): SPIGRAPES_RS08875 (WP_014270425.1, 398 aa)
- ArgE, Acetylornithine deacetylase (COG0624; EC 3.5.1.16): SPIGRAPES_RS08745 (WP_014270399.1, 391 aa), SPIGRAPES_RS10525 (WP_014270731.1, 478 aa), SPIGRAPES_RS15670 (WP_014271737.1, 404 aa)
- CarA, Carbamoylphosphate synthase small subunit (COG0505; EC 6.3.5.5): SPIGRAPES_RS10155 (WP_014270671.1, 387 aa)
- CarB, Carbamoylphosphate synthase large subunit (COG0458; EC 6.3.5.5): SPIGRAPES_RS10150 (WP_014270670.1, 1072 aa)
- ArgF, Ornithine carbamoyltransferase (COG0078; EC 2.1.3.3): SPIGRAPES_RS10515 (WP_014270729.1, 341 aa), SPIGRAPES_RS15705 (WP_014271744.1, 399 aa)
- ArgG, Argininosuccinate synthase (COG0137; EC 6.3.4.5): SPIGRAPES_RS03290 (WP_014269356.1, 405 aa)
- ArgH, Argininosuccinate lyase (COG0165; EC 4.3.2.1): SPIGRAPES_RS14485 (WP_014271502.1, 457 aa)
